Valine, leucine and isoleucine degradation - Sulfurimonas sediminis
KEGG pathway ssei00280
Organism: Sulfurimonas sediminis (Prokaryotes > Bacteria > Campylobacterota > Sulfurimonas)
The steps and any description are KEGG's general ones. This genome's genes are matched to them by orthology.
Class: Metabolism > Amino acid metabolism

[Reactions]
L-Leucine <=> 4-Methyl-2-oxopentanoate. L-Leucine + 2-Oxoglutarate <=> 4-Methyl-2-oxopentanoate + L-Glutamate (R01090, EC 2.6.1.42). Catalysed by branched-chain amino acid aminotransferase: FJR45_10535.
Enzyme N6-(dihydrolipoyl)lysine => Enzyme N6-(lipoyl)lysine. Enzyme N6-(dihydrolipoyl)lysine + NAD+ <=> Enzyme N6-(lipoyl)lysine + NADH + H+ (R07618, EC 1.8.1.4). Catalysed by dihydrolipoyl dehydrogenase: FJR45_02740.
L-Valine <=> 3-Methyl-2-oxobutanoic acid. L-Valine + 2-Oxoglutarate <=> 3-Methyl-2-oxobutanoic acid + L-Glutamate (R01214, EC 2.6.1.42). Catalysed by branched-chain amino acid aminotransferase: FJR45_10535.
L-Isoleucine <=> (S)-3-Methyl-2-oxopentanoic acid. L-Isoleucine + 2-Oxoglutarate <=> (S)-3-Methyl-2-oxopentanoic acid + L-Glutamate (R02199, EC 2.6.1.42). Catalysed by branched-chain amino acid aminotransferase: FJR45_10535.
